L-phenylalanine biosynthesis in Paracoccus alkanivorans

Class: Amino-acid biosynthesis. Proteins placed by automatic annotation (unreviewed entries).

Sub-pathway: phenylpyruvate from prephenate
Step 1 of 1: prephenate dehydratase (EC 4.2.1.51). Genes: C9E81_15155 (A0A3M0M825)
  prephenate + H(+) = 3-phenylpyruvate + CO2 + H2O [RHEA:21648]
